Organism: Chitinophaga lutea. Proteins placed by automatic annotation (unreviewed entries).

Sub-pathway: lipid IV(A) from (3R)-3-hydroxytetradecanoyl-[acyl-carrier-protein] and UDP-N-acetyl-alpha-D-glucosamine
Step 2 of 6: UDP-3-O-acyl-N-acetylglucosamine deacetylase (EC 3.5.1.108); 3-hydroxyacyl-[acyl-carrier-protein] dehydratase (EC 4.2.1.59). Genes: lpxC (EGT74_11390, A0A3N4QEM7)
  a UDP-3-O-[(3R)-3-hydroxyacyl]-N-acetyl-alpha-D-glucosamine + H2O = a UDP-3-O-[(3R)-3-hydroxyacyl]-alpha-D-glucosamine + acetate [RHEA:67816]
  a (3R)-hydroxyacyl-[ACP] = a (2E)-enoyl-[ACP] + H2O [RHEA:13097]
Step 6 of 6: tetraacyldisaccharide 4'-kinase (EC 2.7.1.130). Genes: lpxK (EGT74_15220, A0A3N4PWD2)
  a lipid A disaccharide + ATP = a lipid IVA + ADP + H(+) [RHEA:67840]

Pathway: lipid IV(A) biosynthesis (glycolipid biosynthesis) in Chitinophaga lutea.
